Organism: Tarenaya hassleriana
Source: MapMan bin assignment (PLAZA 5.0)

Genes assigned to this bin (1):
- THA.LOC104798691

MapMan bin: Carbohydrate metabolism > starch metabolism > biosynthesis > starch synthase activities > starch synthase (SS5)
Identifier: 3.2.2.4.5
Parent bin: Carbohydrate metabolism > starch metabolism > biosynthesis > starch synthase activities
